Lipoprotein biosynthesis (signal peptide cleavage) in Parasphaerochaeta coccoides DSM 17374

Class: Protein modification. Proteins placed by automatic annotation (unreviewed entries).

Other members. Genes: lspA (Spico_0148, F4GJW1)
